A KEGG organism pathway
Organism: Caldicellulosiruptor bescii (Prokaryotes > Bacteria > other Bacillota > Caldicellulosiruptor)
Projected from a reference pathway through KEGG orthologs, so not all of it need apply to this organism.

## Reaction sequence 1 (genes listed for only part of it)
(1) Sulfur-carrier protein => Adenylyl-[sulfur-carrier protein]. Sulfur-carrier protein + ATP <=> Adenylyl-[sulfur-carrier protein] + Diphosphate (R07459, EC 2.7.7.73). Catalysed by sulfur carrier protein ThiS adenylyltransferase: Athe_0371.
(2) Adenylyl-[sulfur-carrier protein] => Thiocarboxy-[sulfur-carrier protein]. [Enzyme]-S-sulfanylcysteine + Adenylyl-[sulfur-carrier protein] + Reduced acceptor <=> AMP + Thiocarboxy-[sulfur-carrier protein] + [Enzyme]-cysteine + Acceptor (R07461, EC 2.8.1.4). Catalysed by tRNA uracil 4-sulfurtransferase: Athe_1546.
(3) New starting compound: L-Tyrosine => Iminoglycine. L-Tyrosine + S-Adenosyl-L-methionine + Reduced acceptor <=> Iminoglycine + 4-Cresol + 5'-Deoxyadenosine + L-Methionine + Acceptor (R10246, EC 4.1.99.19). Catalysed by 2-iminoacetate synthase: Athe_0169, Athe_0370.
(4) 1-Deoxy-D-xylulose 5-phosphate + Iminoglycine + Thiocarboxy-[sulfur-carrier protein] => 2-[(2R,5Z)-2-Carboxy-4-methylthiazol-5(2H)-ylidene]ethyl phosphate. 1-Deoxy-D-xylulose 5-phosphate + Iminoglycine + Thiocarboxy-[sulfur-carrier protein] <=> 2-[(2R,5Z)-2-Carboxy-4-methylthiazol-5(2H)-ylidene]ethyl phosphate + Sulfur-carrier protein + 2 H2O (R10247, EC 2.8.1.10). Catalysed by thiazole synthase: Athe_0369.
(5) 2-[(2R,5Z)-2-Carboxy-4-methylthiazol-5(2H)-ylidene]ethyl phosphate => 2-(2-Carboxy-4-methylthiazol-5-yl)ethyl phosphate. Reaction R09977. No gene is listed for this step.
(6) New starting compound: Aminoimidazole ribotide => 4-Amino-2-methyl-5-(phosphooxymethyl)pyrimidine. Aminoimidazole ribotide + S-Adenosyl-L-methionine <=> 4-Amino-2-methyl-5-(phosphooxymethyl)pyrimidine + 5'-Deoxyadenosine + L-Methionine + Formate + CO (R03472, EC 4.1.99.17). Catalysed by phosphomethylpyrimidine synthase: Athe_0373.
(7) 4-Amino-2-methyl-5-(phosphooxymethyl)pyrimidine => 4-Amino-5-hydroxymethyl-2-methylpyrimidine diphosphate. ATP + 4-Amino-2-methyl-5-(phosphooxymethyl)pyrimidine <=> ADP + 4-Amino-5-hydroxymethyl-2-methylpyrimidine diphosphate (R04509, EC 2.7.4.7). Catalysed by hydroxymethylpyrimidine/phosphomethylpyrimidine kinase: Athe_0381.
(8) 4-Amino-5-hydroxymethyl-2-methylpyrimidine diphosphate + 2-(2-Carboxy-4-methylthiazol-5-yl)ethyl phosphate => Thiamin monophosphate. 4-Amino-5-hydroxymethyl-2-methylpyrimidine diphosphate + 2-(2-Carboxy-4-methylthiazol-5-yl)ethyl phosphate <=> Thiamin monophosphate + Diphosphate + CO2 (R10712, EC 2.5.1.3). Catalysed by thiamine-phosphate pyrophosphorylase: Athe_0372.
(9) Thiamin monophosphate => Thiamin diphosphate. Reaction R00617. No gene is listed for this step.

## Reaction sequence 2 (genes listed for only part of it)
(1) 5-(2-Hydroxyethyl)-4-methylthiazole => 4-Methyl-5-(2-phosphooxyethyl)thiazole. Reaction R04448. No gene is listed for this step.
(2) New starting compound: 4-Amino-5-hydroxymethyl-2-methylpyrimidine => 4-Amino-2-methyl-5-(phosphooxymethyl)pyrimidine. ATP + 4-Amino-5-hydroxymethyl-2-methylpyrimidine <=> ADP + 4-Amino-2-methyl-5-(phosphooxymethyl)pyrimidine (R03471, EC 2.7.1.49). Catalysed by hydroxymethylpyrimidine/phosphomethylpyrimidine kinase: Athe_0381.
(3) 4-Amino-2-methyl-5-(phosphooxymethyl)pyrimidine => 4-Amino-5-hydroxymethyl-2-methylpyrimidine diphosphate. Reaction R04509 (Athe_0381), as in step 7 of reaction sequence 1.
(4) 4-Amino-5-hydroxymethyl-2-methylpyrimidine diphosphate + 4-Methyl-5-(2-phosphooxyethyl)thiazole => Thiamin monophosphate. 4-Amino-5-hydroxymethyl-2-methylpyrimidine diphosphate + 4-Methyl-5-(2-phosphooxyethyl)thiazole <=> Diphosphate + Thiamin monophosphate (R03223, EC 2.5.1.3). Catalysed by thiamine-phosphate pyrophosphorylase: Athe_0372.

## Further reactions
* Thiamin monophosphate => Thiamine. Thiamin monophosphate + H2O <=> Thiamine + Orthophosphate (R02135, EC 3.1.3.1, 3.1.3.100). Catalysed by alkaline phosphatase: Athe_2754; ribosome biogenesis GTPase / thiamine phosphate phosphatase: Athe_1046.
* Thiamine => Thiamin diphosphate. ATP + Thiamine <=> AMP + Thiamin diphosphate (R00619, EC 2.7.6.2). Catalysed by thiamine pyrophosphokinase: Athe_1805.
* Thiamin diphosphate => Thiamin monophosphate. Thiamin diphosphate + H2O <=> Thiamin monophosphate + Orthophosphate (R00615, EC 3.6.1.-). Catalysed by ribosome biogenesis GTPase / thiamine phosphate phosphatase: Athe_1046.
* Thiamin diphosphate => Thiamin triphosphate. Thiamin diphosphate + ADP <=> Thiamin triphosphate + AMP (R11319, EC 2.7.4.3). Catalysed by adenylate kinase: Athe_1725.
* D-Glyceraldehyde 3-phosphate + Pyruvate => 1-Deoxy-D-xylulose 5-phosphate. Pyruvate + D-Glyceraldehyde 3-phosphate <=> 1-Deoxy-D-xylulose 5-phosphate + CO2 (R05636, EC 2.2.1.7). Catalysed by 1-deoxy-D-xylulose-5-phosphate synthase: Athe_1288.
* [Enzyme]-cysteine + L-Cysteine => [Enzyme]-S-sulfanylcysteine. [Enzyme]-cysteine + L-Cysteine <=> [Enzyme]-S-sulfanylcysteine + L-Alanine (R07460, EC 2.8.1.7). Catalysed by cysteine desulfurase: Athe_1547, Athe_1714.

This pathway is Thiamine metabolism - Caldicellulosiruptor bescii.
KEGG pathway ate00730
Class: Metabolism > Metabolism of cofactors and vitamins
